# Xylene degradation - Planococcus sp. Y42
KEGG pathway pmar00622
Organism: Planococcus sp. Y42 (Prokaryotes > Bacteria > Bacilli > Planococcus)
Derived from the reference map by orthology, which does not show that the pathway is active here.
Class: Metabolism > Xenobiotics biodegradation and metabolism

[Reactions]
- 4-Methylbenzyl alcohol => p-Tolualdehyde. 4-Methylbenzyl alcohol + NAD+ <=> p-Tolualdehyde + NADH + H+ (R05282, EC 1.1.1.90). Catalysed by aryl-alcohol dehydrogenase: B0X71_17125.
- 2-Methylbenzyl alcohol => 2-Methylbenzaldehyde. 2-Methylbenzyl alcohol + NAD+ <=> 2-Methylbenzaldehyde + NADH + H+ (R05348, EC 1.1.1.90). Catalysed by aryl-alcohol dehydrogenase: B0X71_17125.
- 3-Methylbenzyl alcohol => 3-Methylbenzaldehyde. 3-Methylbenzyl alcohol + NAD+ <=> 3-Methylbenzaldehyde + NADH + H+ (R05347, EC 1.1.1.90). Catalysed by aryl-alcohol dehydrogenase: B0X71_17125.
- 2-Hydroxy-2,4-pentadienoate => 4-Hydroxy-2-oxopentanoate. 2-Hydroxy-2,4-pentadienoate + H2O <=> 4-Hydroxy-2-oxopentanoate (R02601, EC 4.2.1.80). Catalysed by 2-keto-4-pentenoate hydratase: B0X71_13685.
- 4-Methylcatechol => 2-Hydroxy-5-methyl-cis,cis-muconic semialdehyde. 4-Methylcatechol + Oxygen <=> 2-Hydroxy-5-methyl-cis,cis-muconic semialdehyde (R05295, EC 1.13.11.2). Catalysed by catechol 2,3-dioxygenase: B0X71_16340.
- 2-Hydroxy-5-methyl-cis,cis-muconate <=> 2-Oxo-5-methyl-cis-muconate (R05389, EC 5.3.2.6). Catalysed by 4-oxalocrotonate tautomerase: B0X71_15280.
- 2,3-Dihydroxytoluene => 2-Hydroxy-6-keto-2,4-heptadienoate. 2,3-Dihydroxytoluene + Oxygen <=> 2-Hydroxy-6-keto-2,4-heptadienoate (R04089, EC 1.13.11.2). Catalysed by catechol 2,3-dioxygenase: B0X71_16340.
